A KEGG organism pathway
Organism: Lodderomyces elongisporus (Eukaryotes > Fungi > Ascomycetes > Pichiomycetes)
Derived from the reference map by orthology, which does not show that the pathway is active here.

## Genes
  KU70 (PVL30_000336): ATP-dependent DNA helicase II subunit 1 [K10884]
  YKU80 (PVL30_000261): ATP-dependent DNA helicase yku80 [K10885]
  PVL30_003164: uncharacterized protein [K10887; EC 3.1.-.-]
  LIG4 (PVL30_001225): DNA ligase (ATP) [K10777; EC 6.5.1.1]
  RAD50 (PVL30_003756): DNA repair protein rad50 [K10866; EC 3.6.-.-]
  MRE11 (PVL30_005015): meiotic recombination [K10865]
  FEN1 (PVL30_002806): Elongation of fatty acids protein 2 [K04799; EC 3.1.-.-]

This pathway is Non-homologous end-joining - Lodderomyces elongisporus.
KEGG pathway lel03450
Class: Genetic Information Processing > Replication and repair

Nonhomologous end joining (NHEJ) eliminates DNA double-strand breaks (DSBs) by direct ligation. NHEJ involves binding of the KU heterodimer to double-stranded DNA ends, recruitment of DNA-PKcs (MRX complex in yeast), processing of ends, and recruitment of the DNA ligase IV (LIG4)-XRCC4 complex, which brings about ligation. A recent study shows that bacteria accomplish NHEJ using just two proteins (Ku and DNA ligase), whereas eukaryotes require many factors. NHEJ repairs DSBs at all stages of the cell cycle, bringing about the ligation of two DNA DSBs without the need for sequence homology, and so is error-prone.
